# Burkholderia cepacia 39628

Carbohydrate-active enzymes of this genome, by CAZy family (locus or protein name [GenBank protein]).
Taxonomy ID: 292
Lineage: cellular organisms; Bacteria; Pseudomonadati; Pseudomonadota; Betaproteobacteria; Burkholderiales; Burkholderiaceae; Burkholderia; complex; Burkholderia cepacia
Glycoside Hydrolases (GH) in 51 proteins; GlycosylTransferases (GT) in 79 proteins; Polysaccharide Lyases (PL) in 2 proteins; Carbohydrate Esterases (CE) in 5 proteins; Auxiliary Activitys (AA) in 1 proteins; Carbohydrate-Binding Modules (CBM) in 14 proteins

GH2 (3): C7S14_2897 [QOH39941.1]; C7S14_7724 (fragment) [QOH35856.1]; C7S14_7723 (fragment) [QOH35452.1]
GH3 (5): C7S14_7500 (fragment) [QOH35688.1]; C7S14_4160 [QOH32525.1]; C7S14_2109 [QOH38803.1]; C7S14_2872 [QOH38885.1]; C7S14_5761 [QOH33889.1]
GH8 (1): C7S14_4468 [QOH32927.1]
GH13 (3): C7S14_8364 (TreY) [QOH36087.1]; C7S14_8370 (TreS) [QOH36190.1]; C7S14_8366 (fragment) [QOH36287.1]
GH15 (2): C7S14_8443 [QOH35543.1]; C7S14_5679 [QOH32191.1]
GH18 (1): C7S14_7564 [QOH36029.1]
GH18+CBM5+CBM5 (1): C7S14_4811 [QOH35320.1]
GH20 (1): C7S14_6233 [QOH32194.1]
GH23 (3): C7S14_0819 [QOH36988.1]; C7S14_6481 [QOH34081.1]; C7S14_3939 [QOH32553.1]
GH23+CBM50+CBM50 (1): C7S14_4338 [QOH34738.1]
GH27+CBM35+CBM35 (1): C7S14_8411 [QOH36717.1]
GH31 (1): C7S14_2819 [QOH37660.1]
GH32 (1): C7S14_2980 (Inu1) [QOH39766.1]
GH35 (1): C7S14_6820 (BgA) (fragment) [QOH34174.1]
GH37 (1): C7S14_0371 [QOH38640.1]
GH39 (1): C7S14_2885 [QOH38895.1]
GH42 (1): C7S14_1366 (BgaA) [QOH38978.1]
GH68 (1): C7S14_2981 (LsdA) [QOH39253.1]
GH73 (1): C7S14_6463 (FlgJ) [QOH35200.1]
GH77 (1): C7S14_8365 (MalQ) [QOH36202.1]
GH92 (4): C7S14_1696 [QOH37022.1]; C7S14_1695 [QOH39000.1]; C7S14_7725 [QOH36432.1]; C7S14_2689 [QOH38736.1]
GH102 (1): C7S14_3476 [QOH32061.1]
GH103 (1): C7S14_4068 (MltB) [QOH33286.1]
GH114 (1): C7S14_8021 [QOH36499.1]
GH171 (1): C7S14_8081 [QOH36045.1]
GH176 (1): C7S14_0523 [QOH39683.1]
GHnc (4): C7S14_1625 [QOH39231.1]; C7S14_6719 [QOH31862.1]; C7S14_4436 [QOH33539.1]; C7S14_5179 [QOH33552.1]
GHnc+GH13 (1): C7S14_8371 [QOH36648.1]
GT1 (3): C7S14_0737 [QOH38411.1]; C7S14_4997 [QOH32037.1]; C7S14_2297 [QOH39637.1]
GT2 (16): C7S14_6157 [QOH33541.1]; C7S14_2413 [QOH40138.1]; C7S14_5659 [QOH35335.1]; C7S14_1276 [QOH38574.1]; C7S14_4474 (BcsA) [QOH32488.1]; C7S14_8323 [QOH36721.1]; C7S14_3876 (fragment) [QOH32792.1]; C7S14_2744 (PgaC) [QOH38929.1]; C7S14_7339 [QOH36764.1]; C7S14_0735 [QOH39695.1]; C7S14_8318 [QOH36289.1]; C7S14_5144 [QOH34291.1]; C7S14_3887 [QOH34128.1]; C7S14_5660 [QOH35165.1]; C7S14_2642 (fragment) [QOH36862.1]; C7S14_3880 [QOH34411.1]
GT2+GH26 (1): C7S14_0357 [QOH39939.1]
GT2+GT2 (1): C7S14_3878 [QOH33099.1]
GT4 (19): C7S14_2890 [QOH39960.1]; C7S14_4186 (fragment) [QOH35337.1]; C7S14_5171 [QOH33285.1]; C7S14_6846 [QOH33911.1]; C7S14_7265 [QOH36682.1]; C7S14_8327 [QOH36158.1]; C7S14_3748 [QOH33123.1]; C7S14_2882 [QOH38427.1]; C7S14_2888 [QOH36987.1]; C7S14_1533 [QOH40094.1]; C7S14_1735 [QOH39615.1]; C7S14_3886 [QOH31838.1]; C7S14_1630 [QOH39186.1]; C7S14_2416 [QOH39776.1]; C7S14_3877 [QOH32924.1]; C7S14_3745 (fragment) [QOH35440.1]; C7S14_8320 [QOH36703.1]; C7S14_2417 [QOH38494.1]; C7S14_5616 [QOH34295.1]
GT4+GT4 (1): C7S14_2587 [QOH39733.1]
GT9 (7): C7S14_8319 [QOH35812.1]; C7S14_3982 [QOH34775.1]; C7S14_8316 [QOH36468.1]; C7S14_6022 (RfaF) [QOH31989.1]; C7S14_5663 [QOH32364.1]; C7S14_5664 [QOH32251.1]; C7S14_3891 [QOH32335.1]
GT19 (1): C7S14_5307 (LpxB) [QOH35408.1]
GT20 (3): C7S14_4184 [QOH35425.1]; C7S14_3215 [QOH39452.1]; C7S14_5733 [QOH34046.1]
GT21 (2): C7S14_0841 [QOH36898.1]; C7S14_4197 [QOH31902.1]
GT28 (2): C7S14_0755 [QOH38856.1]; C7S14_3502 (MurG) [QOH34306.1]
GT30 (1): C7S14_3893 [QOH34778.1]
GT41 (2): C7S14_8382 [QOH36692.1]; C7S14_6833 [QOH32185.1]
GT51 (8): C7S14_1143 [QOH37523.1]; C7S14_3082 [QOH36895.1]; C7S14_0930 [QOH37647.1]; C7S14_3439 [QOH38207.1]; C7S14_7023 [QOH33247.1]; C7S14_5246 [QOH33596.1]; C7S14_0805 [QOH37671.1]; C7S14_3558 (MtgA) [QOH35003.1]
GT83 (1): C7S14_5141 [QOH31966.1]
GT102 (1): C7S14_1635 [QOH37378.1]
GT104 (1): C7S14_4163 [QOH32918.1]
GT107+GT107 (1): C7S14_3744 [QOH33971.1]
GT119 (2): C7S14_3501 (FtsW) [QOH35101.1]; C7S14_6573 (MrdB) [QOH35181.1]
GT121 (1): C7S14_5662 [QOH35238.1]
GTnc (5): C7S14_2414 [QOH38634.1]; C7S14_7266 [QOH35805.1]; C7S14_1992 [QOH39446.1]; C7S14_1638 [QOH37387.1]; C7S14_3774 [QOH35231.1]
PL5 (1): C7S14_7514 [QOH35606.1]
PL7 (1): C7S14_2284 (fragment) [QOH37805.1]
CE4 (1): C7S14_5267 [QOH34931.1]
CE4+GH153 (1): C7S14_2745 (PgaB) [QOH39096.1]
CE9 (1): C7S14_6237 (NagA) [QOH33175.1]
CE11 (2): C7S14_3765 [QOH33571.1]; C7S14_3509 (LpxC) [QOH32624.1]
AA10 (1): C7S14_7568 [QOH36133.1]
CBM32 (1): C7S14_0725 [QOH40157.1]
CBM48+GH13 (3): C7S14_8367 (fragment) [QOH35794.1]; C7S14_8369 (GlgB) [QOH35564.1]; C7S14_8368 (GlgX) [QOH36277.1]
CBM50 (7): C7S14_2509 [QOH37855.1]; C7S14_5166 [QOH32086.1]; C7S14_0606 [QOH37413.1]; C7S14_3413 [QOH36784.1]; C7S14_5101 [QOH34789.1]; C7S14_4374 [QOH34391.1]; C7S14_0022 [QOH37147.1]